Organism: Leifsonia xyli subsp. xyli str. CTCB07. Proteins placed by automatic annotation (unreviewed entries).

Member: D-alanine--D-alanine ligase (EC 6.3.2.4). Genes: ddlA (Lxx09710, Q6AFK2)
  2 D-alanine + ATP = D-alanyl-D-alanine + ADP + phosphate + H(+) [RHEA:11224]
Member: UDP-N-acetylglucosamine 1-carboxyvinyltransferase (EC 2.5.1.7). Genes: murA (Lxx09670, Q6AFK5)
  phosphoenolpyruvate + UDP-N-acetyl-alpha-D-glucosamine = UDP-N-acetyl-3-O-(1-carboxyvinyl)-alpha-D-glucosamine + phosphate [RHEA:18681]
Member: UDP-N-acetylmuramoyl-tripeptide--D-alanyl-D-alanine ligase (EC 6.3.2.10). Genes: murF (Lxx15300, Q6AE60)
  D-alanyl-D-alanine + UDP-N-acetyl-alpha-D-muramoyl-L-alanyl-gamma-D-glutamyl-meso-2,6-diaminopimelate + ATP = UDP-N-acetyl-alpha-D-muramoyl-L-alanyl-gamma-D-glutamyl-meso-2,6-diaminopimeloyl-D-alanyl-D-alanine + ADP + phosphate + H(+) [RHEA:28374]
Member: lipid II isoglutaminyl synthase (glutamine-hydrolyzing) (EC 6.3.5.13); glutaminase (EC 3.5.1.2). Genes: cobQ (Lxx10210, Q6AFF7)
  beta-D-GlcNAc-(1->4)-Mur2Ac(oyl-L-Ala-gamma-D-Glu-L-Lys-D-Ala-D-Ala)-di-trans,octa-cis-undecaprenyl diphosphate + L-glutamine + ATP + H2O = beta-D-GlcNAc-(1->4)-Mur2Ac(oyl-L-Ala-D-isoglutaminyl-L-Lys-D-Ala-D-Ala)-di-trans,octa-cis-undecaprenyl diphosphate + L-glutamate + ADP + phosphate + H(+) [RHEA:57928]
  L-glutamine + H2O = L-glutamate + NH4(+) [RHEA:15889]
Member: lipid II isoglutaminyl synthase (glutamine-hydrolyzing) (EC 6.3.5.13). Genes: murC (Lxx10200, Q6AFF8)
  beta-D-GlcNAc-(1->4)-Mur2Ac(oyl-L-Ala-gamma-D-Glu-L-Lys-D-Ala-D-Ala)-di-trans,octa-cis-undecaprenyl diphosphate + L-glutamine + ATP + H2O = beta-D-GlcNAc-(1->4)-Mur2Ac(oyl-L-Ala-D-isoglutaminyl-L-Lys-D-Ala-D-Ala)-di-trans,octa-cis-undecaprenyl diphosphate + L-glutamate + ADP + phosphate + H(+) [RHEA:57928]
  beta-D-GlcNAc-(1->4)-Mur2Ac(oyl-L-Ala-gamma-D-Glu-L-Lys-D-Ala-D-Ala)-di-trans,octa-cis-undecaprenyl diphosphate + ATP = beta-D-GlcNAc-(1->4)-Mur2Ac(oyl-L-Ala-gamma-D-O-P-Glu-L-Lys-D-Ala-D-Ala)-di-trans,octa-cis-undecaprenyl diphosphate + ADP [RHEA:59488]
  beta-D-GlcNAc-(1->4)-Mur2Ac(oyl-L-Ala-gamma-D-O-P-Glu-L-Lys-D-Ala-D-Ala)-di-trans,octa-cis-undecaprenyl diphosphate + NH4(+) = beta-D-GlcNAc-(1->4)-Mur2Ac(oyl-L-Ala-D-isoglutaminyl-L-Lys-D-Ala-D-Ala)-di-trans,octa-cis-undecaprenyl diphosphate + phosphate + H(+) [RHEA:57932]
Other members. Genes: Lxx22650 (Q6ACG2)

Pathway: peptidoglycan biosynthesis (cell wall biogenesis) in Leifsonia xyli subsp. xyli str. CTCB07.
